Thymidylate biosynthesis in Flintibacter KGMB00164

Genome GCF_008727735.1 (Clostridia); 4 of 7 orthologous groups present.

- NrdD, Anaerobic ribonucleoside-triphosphate reductase (COG1328; EC 1.1.98.6): F3I61_RS01555 (WP_151075256.1, 793 aa), F3I61_RS03875 (WP_040649222.1, 708 aa)
- Dut, dUTP pyrophosphatase (dUTPase) (COG0756; EC 3.6.1.23): F3I61_RS12195 (WP_008981269.1, 149 aa)
- ThyA, Thymidylate synthase (COG0207; EC 2.1.1.45): F3I61_RS03545 (WP_151075471.1, 276 aa)
- Tmk, Thymidylate kinase (COG0125; EC 2.7.4.9): F3I61_RS11605 (WP_151076348.1, 222 aa)
Not found in this genome: Dcd (COG0717), Dut2 (COG4508), ThyX (COG1351)
